# Elongator complex protein 1 (Elp1, UniProt Q9CT81)

Organism: Mus musculus

## Regulation
[Mitogen-activated protein kinase kinase kinase 14:Mitogen-activated protein kinase kinase kinase 1] activates (+) [Dual specificity phosphatase 1:Inhibitor of nuclear factor kappa-B kinase subunit alpha:Elongator complex protein 1:Inhibitor of nuclear factor kappa-B kinase subunit beta:Inhibitor of nuclear factor kappa-B kinase]
[Dual specificity phosphatase 1:Inhibitor of nuclear factor kappa-B kinase subunit alpha:Elongator complex protein 1:Inhibitor of nuclear factor kappa-B kinase subunit beta:Inhibitor of nuclear factor kappa-B kinase] activates (+) [Nuclear factor NF-kappa-B p105 subunit:NF-kappa-B inhibitor alpha]

## Function
May act as a scaffold protein that may assemble active IKK-MAP3K14 complexes (IKKA, IKKB and MAP3K14/NIK).